Vesicle trafficking > vesicle target membrane fusion > SNARE membrane fusion complexes > Qc-type SNARE components > SYP5-group component
Solanum tuberosum, MapMan bin assignment (Mercator4 v7, UniTato)

Identifier: 22.8.1.4.1
Parent bin: Vesicle trafficking > vesicle target membrane fusion > SNARE membrane fusion complexes > Qc-type SNARE components

Genes assigned to this bin (3):
- Soltu.DM.12G021380
- Soltu.DM.10G026310
- Soltu.DM.07G026730
